(R)-mevalonate degradation in Galbibacter marinus

Class: Metabolic intermediate metabolism. Proteins placed by automatic annotation (unreviewed entries).

Sub-pathway: (S)-3-hydroxy-3-methylglutaryl-CoA from (R)-mevalonate
Step 1 of 1: hydroxymethylglutaryl-CoA reductase (EC 1.1.1.88). Genes: I215_15018 (K2NYR0)
  (R)-mevalonate + 2 NAD(+) + CoA = (3S)-3-hydroxy-3-methylglutaryl-CoA + 2 NADH + 2 H(+) [RHEA:14833]
